# Cell wall organisation > cutin and suberin > cuticular lipid formation > alkane-forming pathway > CER1-CER3 alkane-forming complex > aldehyde-generating component CER3

Organism: Solanum lycopersicum
Source: MapMan bin assignment (PLAZA 5.0)

Genes assigned to this bin (2):
- LOC101251368 (very-long-chain aldehyde decarbonylase CER3)
- Solyc07g006300.4

Identifier: 21.9.1.7.1.2
Parent bin: Cell wall organisation > cutin and suberin > cuticular lipid formation > alkane-forming pathway > CER1-CER3 alkane-forming complex
